Organism: Homo sapiens

Components:
1. FAM171A2 (Protein FAM171A2, UniProt A8MVW0)
2. EFNB1 (Ephrin-B1, UniProt P98172)
3. PLEKHN1 (Pleckstrin homology domain-containing family N member 1, UniProt Q494U1)

hu.MAP: huMAP3_00699.1
Evidence: machine learning method evidence used in automatic assertion (ECO:0008004)

Complex: Predicted complex EFNB1-FAM171A2-PLEKHN1
Complex Portal accession: CPX-22630